One subsystem of AGORA2 Bacteroides vulgatus PC510, a genome-scale metabolic model of Bacteroides vulgatus PC510, version 2.01: 15 reactions and 14 genes.

reaction | equation | compartment | EC | gene rule | PMID
Erythrose 4-phosphate dehydrogenase | D-Erythrose 4-phosphate + H2O + NAD+ <-> 4-Phospho-D-erythronate + 2 H+ + NADH | cytosol | 1.2.1.72 | CUU_RS17165 | -
Erythronate 4-phosphate (4per) dehydrogenase | 4-Phospho-D-erythronate + NAD+ <-> H+ + NADH + 2-Oxo-3-hydroxy-4-phosphobutanoate | cytosol | 1.1.1.290 | 702446.3.1226_4.peg or 702446.3.2577_3.peg | -
O-Phospho-4-hydroxy-L-threonine:2-oxoglutarate aminotransferase | L-glutamate + 2-Oxo-3-hydroxy-4-phosphobutanoate <-> 2-Oxoglutarate + O-Phospho-4-hydroxy-L-threonine | cytosol | 2.6.1.52 | 702446.3.2245.peg | -
4-Hydroxy-L-threonine synthase | H2O + O-Phospho-4-hydroxy-L-threonine -> 4-Hydroxy-L-threonine + phosphate | cytosol | 4.2.3.1 | CUU_RS10600 or WP_005842572.1 | -
4-Hydroxy-L-threonine decarboxylase | 4-Hydroxy-L-threonine + H+ <-> 3-Aminopropane-1,2-diol + CO2 | cytosol | - | WP_005846096.1 | -
NAD-dependent threonine 4-phosphate dehydrogenase | NAD+ + O-Phospho-4-hydroxy-L-threonine <-> 2-Amino-3-oxo-4-phosphonooxybutyrate + H+ + NADH | cytosol | 1.1.1.262 | 702446.3.3950_6.peg | -
4-hydroxythreonine-4-phosphate dehydrogenase | 2-Amino-3-oxo-4-phosphonooxybutyrate + H+ -> 3-Amino-2-oxopropyl phosphate + CO2 | cytosol | 1.1.1.262 | CUU_RS00405 | -
pyridoxine 5-phosphate synthase | 3-Amino-2-oxopropyl phosphate + 1-deoxy-D-xylulose 5-phosphate -> 2 H2O + H+ + Pyridoxine 5-phosphate + phosphate | cytosol | 2.6.99.2 | 702446.3.933.peg | -
Pyridoxine 5-Phosphate Oxidase | O2 + Pyridoxine 5-phosphate -> Hydrogen peroxide + Pyridoxal 5-phosphate | cytosol | 1.4.3.5 | 702446.3.1041.peg or 702446.3.1603.peg | -
pyridoxine 5-phosphate oxidase (anaerboic | NAD+ + Pyridoxine 5-phosphate -> H+ + NADH + Pyridoxal 5-phosphate | cytosol | 1.4.3.5 | - | -
4-(phosphonooxy)threonine:NAD oxidoreductase | NAD+ + O-Phospho-4-hydroxy-L-threonine <-> 3-Amino-2-oxopropyl phosphate + CO2 + NADH | cytosol | - | CUU_RS00405 | -
Pyridoxamine Kinase | ATP + Pyridoxamine -> ADP + H+ + Pyridoxamine 5-phosphate | cytosol | 2.7.1.35 | CUU_RS06265 | -
Pyridoxine Kinase | ATP + Pyridoxine -> ADP + H+ + Pyridoxine 5-phosphate | cytosol | 2.7.1.35 | CUU_RS06265 | -
Pyridoxine:Oxygen Oxidoreductase (Deaminating) irreversible | O2 + Pyridoxine -> Hydrogen peroxide + Pyridoxal | cytosol | - | - | -
Pyridoxal Kinase | ATP + Pyridoxal -> ADP + H+ + Pyridoxal 5-phosphate | cytosol | 2.7.1.35 | 702446.3.2696_11.peg | -

Genes: CUU_RS10600, WP_005842572.1, CUU_RS00405, CUU_RS17165, WP_005846096.1, 702446.3.2245.peg, 702446.3.1041.peg, 702446.3.1603.peg, 702446.3.933.peg, 702446.3.1226_4.peg, 702446.3.2577_3.peg, 702446.3.3950_6.peg, CUU_RS06265, 702446.3.2696_11.peg

Subsystem: Vitamin B6 metabolism